Induction of autophagy and toll-like receptor signaling by graphene oxide
Organism: Rattus norvegicus. WikiPathways WP5336.
This pathway was inferred from Homo sapiens pathway WP5336.gpml (WP5336_r142096) with a 95.0% conversion rate.
Classified as: cytokine mediated signaling pathway; classic metabolic pathway

Graphene oxide has been found in the RAW264.7 to trigger a cytokine response and resulting autophagy. It was found to be mediated by  activation of TLR4 and TLR9, signalling MyD88, TRAF6, and NF-κB, resulting in cytokine expression. However, TLR signaling did not cause IFN-β expression nor IRF3 activation. The process also shows activation of Beclin 1 and LC3.

Interactions:
- Graphene oxide stimulates Tlr4
- Tlr4 -> (Traf6, Myd88)
- Tlr4 -> TRIF
- (Traf6, Myd88) -> [autophagy]
- (Traf6, Myd88) -> Nfkb1
- Nfkb1 -> Tnf [nucleus]
- Nfkb1 -> Ifng [nucleus]
- TRIF -> [autophagy]
- Graphene oxide stimulates Tlr9
- Tlr9 -> (Traf6, Myd88)

Also drawn, without a connecting line: Becn1; Map1lc3a; Irf3; Ifnb1 [nucleus]

Genes and proteins (11): Ifnb1, Ifng, Tnf, Nfkb1, Traf6, Myd88, Tlr4, Irf3, Tlr9, Becn1, Map1lc3a

Metabolites: Graphene oxide

Linked pathways: autophagy
Notes on components:
- Graphene oxide: graphene oxide
- Ifng: ID annotation derived from the label.
- Tnf: ID annotation derived from the label.
- Nfkb1: ID annotation derived from the label.
- Map1lc3a: Guess based on Wikipedia, which mentions this LC3 in the context of autophagy.
References:
- Chen GY et al. (2012) Simultaneous induction of autophagy and toll-like receptor signaling pathways by graphene oxide. Biomaterials. PMID 22704844